Organism: Rhizobium pisi. Proteins placed by automatic annotation (unreviewed entries).

Sub-pathway: 5-phospho-alpha-D-ribose 1-diphosphate from D-ribose 5-phosphate (route I)
Step 1 of 1: ribose-phosphate diphosphokinase (EC 2.7.6.1). Genes: prs (FHS26_004522, A0A3R9C240)
  D-ribose 5-phosphate + ATP = 5-phospho-alpha-D-ribose 1-diphosphate + AMP + H(+) [RHEA:15609]

Sub-pathway: 5-phospho-alpha-D-ribose 1-diphosphate from D-ribose 5-phosphate (route II)
Step 3 of 3: ribose 1,5-bisphosphate phosphokinase (EC 2.7.4.23). Genes: phnN (FHS26_003903, A0A427MWE9)
  alpha-D-ribose 1,5-bisphosphate + ATP = 5-phospho-alpha-D-ribose 1-diphosphate + ADP [RHEA:20109]

Not placed at a step:
Member: phosphopentomutase (EC 5.4.2.7). Genes: deoB (FHS26_003857, A0A427MW57)
  2-deoxy-alpha-D-ribose 1-phosphate = 2-deoxy-D-ribose 5-phosphate [RHEA:27658]
  alpha-D-ribose 1-phosphate = D-ribose 5-phosphate [RHEA:18793]

Pathway: 5-phospho-alpha-D-ribose 1-diphosphate biosynthesis (metabolic intermediate biosynthesis) in Rhizobium pisi.
